A KEGG organism pathway
Organism: Endosymbiont of unidentified scaly snail isolate Monju (Prokaryotes > Bacteria > other Gammaproteobacteria > unclassified Gammaproteobacteria)
Derived from the reference map by orthology, which does not show that the pathway is active here.

## Reactions
- Acetyl-CoA <=> Acetoacetyl-CoA. 2 Acetyl-CoA <=> CoA + Acetoacetyl-CoA (R00238, EC 2.3.1.9). Catalysed by acetyl-CoA C-acetyltransferase: atoB (EBS_1710).
- Acetoacetate => Acetoacetyl-CoA. ATP + Acetoacetate + CoA <=> AMP + Diphosphate + Acetoacetyl-CoA (R01357, EC 6.2.1.16). Catalysed by acetoacetyl-CoA synthetase: acsA (EBS_1711).
- Succinate <=> Fumarate. Quinone + Succinate <=> Hydroquinone + Fumarate (R02164, EC 1.3.5.1). Catalysed by succinate dehydrogenase flavoprotein subunit: sdhA (EBS_1271); succinate dehydrogenase iron-sulfur subunit: sdhB (EBS_1270); succinate dehydrogenase cytochrome b subunit: sdhC (EBS_1273); succinate dehydrogenase membrane anchor subunit: sdhD (EBS_1272).
- Pyruvate => (S)-2-Acetolactate. (S)-2-Acetolactate + CO2 <=> 2 Pyruvate (R00226, EC 2.2.1.6). Catalysed by acetolactate synthase I/II/III large subunit: EBS_1389, EBS_1750; acetolactate synthase I/III small subunit: ilvH (EBS_1749).
- Crotonoyl-CoA <=> (S)-3-Hydroxybutanoyl-CoA. (S)-3-Hydroxybutanoyl-CoA <=> Crotonoyl-CoA + H2O (R03026, EC 4.2.1.17). Catalysed by 3-hydroxyacyl-CoA dehydrogenase / enoyl-CoA hydratase / 3-hydroxybutyryl-CoA epimerase: EBS_1158.
- (S)-3-Hydroxybutanoyl-CoA <=> Acetoacetyl-CoA. (S)-3-Hydroxybutanoyl-CoA + NAD+ <=> Acetoacetyl-CoA + NADH + H+ (R01975, EC 1.1.1.35). Catalysed by 3-hydroxyacyl-CoA dehydrogenase / enoyl-CoA hydratase / 3-hydroxybutyryl-CoA epimerase: EBS_1158.
- (S)-3-Hydroxybutanoyl-CoA <=> (R)-3-Hydroxybutanoyl-CoA (R03276, EC 5.1.2.3). Catalysed by 3-hydroxyacyl-CoA dehydrogenase / enoyl-CoA hydratase / 3-hydroxybutyryl-CoA epimerase: EBS_1158.
- Glutaconyl-1-CoA => Crotonoyl-CoA. Glutaconyl-1-CoA <=> Crotonoyl-CoA + CO2 (R03028, EC 1.3.8.6, 7.2.4.5). Catalysed by carboxybiotin decarboxylase: oadB (EBS_1205).

This pathway is Butanoate metabolism - Endosymbiont of unidentified scaly snail isolate Monju.
KEGG pathway enm00650
Class: Metabolism > Carbohydrate metabolism
